Organism: Brassica oleracea
Source: MapMan bin assignment (PLAZA 5.0)

Genes assigned to this bin (18):
BolC4t27054H BolC2t06264H BolC7t45288H BolC2t07473H BolC6t39194H BolC9t59677H BolC3t17126H BolC5t33699H BolC1t02634H BolC8t48320H BolC6t38944H BolC5t32224H BolC2t11070H BolC8t51323H BolC7t46347H BolC1t04704H BolC1t00693H BolC8t47246H

MapMan bin: Phytohormone action > cytokinin > perception and signal transduction > B-type ARR response activator
Identifier: 11.4.2.4
Parent bin: Phytohormone action > cytokinin > perception and signal transduction
